Glutathione metabolism - Strix uralensis (Ural owl)
KEGG pathway sura00480
Organism: Strix uralensis (Ural owl) (Eukaryotes > Animals > Birds > Strigiformes)
The steps and any description are KEGG's general ones. This genome's genes are matched to them by orthology.
Only part of this genome's gene assignments is listed here.
Class: Metabolism > Metabolism of other amino acids

Glutathione biosynthesis, glutamate => glutathione (module M00118, complete in this genome)
1) L-Glutamate => gamma-L-Glutamyl-L-cysteine. ATP + L-Glutamate + L-Cysteine <=> ADP + Orthophosphate + gamma-L-Glutamyl-L-cysteine (R00894, EC 6.3.2.2). Catalysed by glutamate---cysteine ligase catalytic subunit: GCLC (141940600); glutamate---cysteine ligase regulatory subunit: GCLM (141946552).
2) gamma-L-Glutamyl-L-cysteine => Glutathione. ATP + gamma-L-Glutamyl-L-cysteine + Glycine <=> ADP + Orthophosphate + Glutathione (R00497, EC 6.3.2.3). Catalysed by glutathione synthase: GSS (141951906).

Further reactions
  gamma-L-Glutamyl-L-cysteine => L-Cysteine + 5-Oxoproline. gamma-L-Glutamyl-L-cysteine <=> 5-Oxoproline + L-Cysteine (R02743, EC 4.3.2.9). Catalysed by gamma-glutamylcyclotransferase: GGCT (141939855).
  5-Oxoproline => L-Glutamate. ATP + 5-Oxoproline + 2 H2O <=> ADP + Orthophosphate + L-Glutamate (R00251, EC 3.5.2.9). Catalysed by 5-oxoprolinase (ATP-hydrolysing): OPLAH (141952348).
  NADPH + Glutathione disulfide => NADP+ + Glutathione. 2 Glutathione + NADP+ <=> Glutathione disulfide + NADPH + H+ (R00115, EC 1.8.1.7). Catalysed by glutathione reductase (NADPH): GSR (141942007).
  Glutathione => Glutathione disulfide. Hydrogen peroxide + 2 Glutathione <=> Glutathione disulfide + 2 H2O (R00274, EC 1.11.1.9). Catalysed by glutathione peroxidase: GPX8 (141937729), GPX7 (141946801), GPX3 (141949775), GPX2 (141950457).
  Glutathione => Cys-Gly + L-Glutamate. Glutathione + H2O <=> Cys-Gly + L-Glutamate (R00494, EC 3.4.19.13). Catalysed by gamma-glutamyltranspeptidase / glutathione hydrolase: GGT7 (141951622); gamma-glutamyltranspeptidase / glutathione hydrolase / leukotriene-C4 hydrolase: GGT1 (141951311), GGT5 (141951330).
  Cys-Gly => Glycine + L-Cysteine. Cys-Gly + H2O <=> L-Cysteine + Glycine (R00899, EC 3.4.11.2). Catalysed by aminopeptidase N: ANPEP (141948348).
  Glutathione + L-Amino acid => (5-L-Glutamyl)-L-amino acid + Cys-Gly. Glutathione + L-Amino acid <=> Cys-Gly + (5-L-Glutamyl)-L-amino acid (R01262, EC 2.3.2.2). Catalysed by gamma-glutamyltranspeptidase / glutathione hydrolase: GGT7; gamma-glutamyltranspeptidase / glutathione hydrolase / leukotriene-C4 hydrolase: GGT1, GGT5.
  (5-L-Glutamyl)-L-amino acid <=> 5-Oxoproline + L-Amino acid (R03749, EC 4.3.2.9). Catalysed by gamma-glutamylcyclotransferase: GGCT.
  Glutathione => Glutathione disulfide. Insulin + 2 Glutathione <=> Reduced insulin + Glutathione disulfide (R02824, EC 1.8.4.2). Catalysed by protein-disulfide reductase (glutathione): TXNDC12 (141946382).
  RX + Glutathione => R-S-Glutathione. RX + Glutathione <=> Halide + R-S-Glutathione (R03522, EC 2.5.1.18). Catalysed by prostaglandin-H2 D-isomerase / glutathione transferase: HPGDS (141942792); glutathione S-transferase kappa 1: GSTK1 (141937602); glutathione transferase: LANCL1 (141945089).
  R-S-Glutathione => R-S-Cysteinylglycine + L-Glutamate. R-S-Glutathione + H2O <=> R-S-Cysteinylglycine + L-Glutamate (R03916, EC 2.3.2.2). Catalysed by gamma-glutamyltranspeptidase / glutathione hydrolase: GGT7; gamma-glutamyltranspeptidase / glutathione hydrolase / leukotriene-C4 hydrolase: GGT1, GGT5.
  R-S-Cysteinylglycine => S-Substituted L-cysteine + Glycine. R-S-Cysteinylglycine + H2O <=> S-Substituted L-cysteine + Glycine (R04951, EC 3.4.11.2). Catalysed by aminopeptidase N: ANPEP.
  S-Substituted L-cysteine + Acetyl-CoA => S-Substituted N-acetyl-L-cysteine. Acetyl-CoA + S-Substituted L-cysteine <=> CoA + S-Substituted N-acetyl-L-cysteine (R04950, EC 2.3.1.80). Catalysed by N-acetyltransferase 8: 141942044.
  Glutathione => Glutathione disulfide. Protein dithiol + Glutathione disulfide <=> Protein disulfide + 2 Glutathione (R03915, EC 1.8.4.2). Catalysed by protein-disulfide reductase (glutathione): TXNDC12.
  Glutathione <=> Cys-Gly + 5-Oxoproline (R11861, EC 4.3.2.7). Catalysed by glutathione-specific gamma-glutamylcyclotransferase: CHAC2 (141941390), CHAC1 (141943125).
  Spermidine => Spermine. S-Adenosylmethioninamine + Spermidine <=> 5'-Methylthioadenosine + Spermine (R02869, EC 2.5.1.22). Catalysed by spermine synthase: SMS (141939259).
  Tryparedoxin => Tryparedoxin disulfide. 2'-Deoxyribonucleoside diphosphate + Tryparedoxin disulfide + H2O <=> Ribonucleoside diphosphate + Tryparedoxin (R08363, EC 1.17.4.1). Catalysed by ribonucleoside-diphosphate reductase subunit M1: RRM1 (141939937); ribonucleoside-diphosphate reductase subunit M2: RRM2 (141941726), RRM2B (141950668).
  Trypanothione => Trypanothione disulfide. 2'-Deoxyribonucleoside diphosphate + Trypanothione disulfide + H2O <=> Ribonucleoside diphosphate + Trypanothione (R08364, EC 1.17.4.1). Catalysed by ribonucleoside-diphosphate reductase subunit M1: RRM1; ribonucleoside-diphosphate reductase subunit M2: RRM2, RRM2B.
  NADP+ => NADPH. Isocitrate + NADP+ <=> 2-Oxoglutarate + CO2 + NADPH + H+ (R00267, EC 1.1.1.42). Catalysed by isocitrate dehydrogenase: IDH1 (141945223), IDH2 (141948352).
  NADP+ => NADPH. 6-Phospho-D-gluconate + NADP+ <=> D-Ribulose 5-phosphate + CO2 + NADPH + H+ (R01528, EC 1.1.1.44). Catalysed by 6-phosphogluconate dehydrogenase: PGD (141954068).
  L-Ornithine => Putrescine. L-Ornithine <=> Putrescine + CO2 (R00670, EC 4.1.1.17). Catalysed by ornithine decarboxylase: ODC1 (141940545).

Modules complete in this genome
  Glutathione biosynthesis, glutamate => glutathione (M00118)
